Coenzyme A biosynthesis in Nocardia stercoris

Class: Cofactor biosynthesis. Proteins placed by automatic annotation (unreviewed entries).

Sub-pathway: CoA from (R)-pantothenate
Step 1 of 5: pantothenate kinase (EC 2.7.1.33). Genes: coaX (EBN03_26350, A0A3M2KUY6), coaA (EBN03_00900, A0A3M2LBN2)
  (R)-pantothenate + ATP = (R)-4'-phosphopantothenate + ADP + H(+) [RHEA:16373]
Step 3 of 5: phosphopantothenoylcysteine decarboxylase (EC 4.1.1.36); phosphopantothenate--cysteine ligase (CTP) (EC 6.3.2.5). Genes: coaBC (EBN03_21730, A0A3M2KZU4)
  N-[(R)-4-phosphopantothenoyl]-L-cysteine + H(+) = (R)-4'-phosphopantetheine + CO2 [RHEA:16793]
  (R)-4'-phosphopantothenate + L-cysteine + CTP = N-[(R)-4-phosphopantothenoyl]-L-cysteine + CMP + diphosphate + H(+) [RHEA:19397]
Step 4 of 5: pantetheine-phosphate adenylyltransferase (EC 2.7.7.3). Genes: coaD (EBN03_04585, A0A3M2LHN8)
  (R)-4'-phosphopantetheine + ATP + H(+) = 3'-dephospho-CoA + diphosphate [RHEA:19801]
Step 5 of 5: dephospho-CoA kinase (EC 2.7.1.24). Genes: coaE (EBN03_23995, A0A3M2KX75)
  3'-dephospho-CoA + ATP = ADP + CoA + H(+) [RHEA:18245]
